Pathway: Proteasome - Candidatus Nitrosocosmicus franklandianus
KEGG pathway nfn03050
Organism: Candidatus Nitrosocosmicus franklandianus (Prokaryotes > Archaea > Nitrososphaerota > Nitrosocosmicus)
Genes are placed on KEGG's reference pathway by orthology. The organism may not use every step.
Class: Genetic Information Processing > Folding, sorting and degradation

## Genes
* NFRAN_1973: Proteasome subunit alpha [K03432; EC 3.4.25.1]
* psmA (NFRAN_3182): Proteasome subunit alpha [K03432; EC 3.4.25.1]
* psmB (NFRAN_1974): Proteasome subunit beta [K03433; EC 3.4.25.1]
* psmB (NFRAN_1815): Proteasome subunit beta 2 [K03433; EC 3.4.25.1]
* psmB (NFRAN_2307): Proteasome subunit beta 1 [K03433; EC 3.4.25.1]
